long-chain fatty acid activation in Minicystis rosea
Subsystem of Minicystis-rosea (paromita98/RECONSTRUCTION-OF-GENOME-SCALE-METABOLIC-MODEL), a genome-scale metabolic model of Minicystis rosea. It holds 33 reactions and 2 genes.

- ATP + CoA + Butyrate -> H+ + AMP + PPi + Butyryl-CoA in the cytosol. Butanoate:CoA ligase (AMP-forming) (EC 6.2.1.3), encoded by NZ_CP016211_1_3178765_3177107 or NZ_CP016211_1_8035428_8036978.
- ATP + CoA + Palmitate -> H+ + AMP + PPi + Palmitoyl-CoA in the cytosol. Palmitate:CoA ligase (AMP-forming) (EC 6.2.1.3), encoded by NZ_CP016211_1_3178765_3177107 or NZ_CP016211_1_8035428_8036978.
- ATP + CoA + fa1 -> AMP + PPi + fa1coa in the cytosol. FACOAL140(ISO) (EC 6.2.1.3), encoded by NZ_CP016211_1_3178765_3177107 or NZ_CP016211_1_8035428_8036978.
- ATP + CoA + fa4 -> AMP + PPi + fa4coa in the cytosol. FACOAL150(anteiso) (EC 6.2.1.3), encoded by NZ_CP016211_1_3178765_3177107 or NZ_CP016211_1_8035428_8036978.
- ATP + CoA + fa3 -> AMP + PPi + fa3coa in the cytosol. FACOAL150(ISO) (EC 6.2.1.3), encoded by NZ_CP016211_1_3178765_3177107 or NZ_CP016211_1_8035428_8036978.
- ATP + CoA + fa6 -> AMP + PPi + fa6coa in the cytosol. FACOAL160(ISO) (EC 6.2.1.3), encoded by NZ_CP016211_1_3178765_3177107 or NZ_CP016211_1_8035428_8036978.
- ATP + CoA + fa12 -> AMP + PPi + fa12coa in the cytosol. FACOAL170(anteiso) (EC 6.2.1.3), encoded by NZ_CP016211_1_3178765_3177107 or NZ_CP016211_1_8035428_8036978.
- ATP + CoA + fa11 -> AMP + PPi + fa11coa in the cytosol. FACOAL170(ISO) (EC 6.2.1.3), encoded by NZ_CP016211_1_3178765_3177107 or NZ_CP016211_1_8035428_8036978.
- ATP + CoA + Myristic acid -> H+ + AMP + PPi + Myristoyl-CoA in the cytosol. acyl-coenzyme A ligase (EC 6.2.1.3), encoded by NZ_CP016211_1_3178765_3177107 or NZ_CP016211_1_8035428_8036978.
- ATP [cytosol] + CoA [cytosol] + H+ [extracellular space] + Decanoate [extracellular space] -> 2 H+ [cytosol] + AMP [cytosol] + PPi [cytosol] + Decanoyl-CoA [cytosol]. fatty-acid-CoA ligase (decanoate transport via vectoral Co-A coupling) (EC 6.2.1.3), encoded by NZ_CP016211_1_3178765_3177107 or NZ_CP016211_1_8035428_8036978.
- ATP [cytosol] + CoA [cytosol] + H+ [extracellular space] + ddca [extracellular space] -> 2 H+ [cytosol] + AMP [cytosol] + PPi [cytosol] + Lauroyl-CoA [cytosol]. fatty-acid-CoA ligase (dodecanoate transport via vectoral Co-A coupling) (EC 6.2.1.3), encoded by NZ_CP016211_1_3178765_3177107 or NZ_CP016211_1_8035428_8036978.
- ATP [cytosol] + CoA [cytosol] + H+ [extracellular space] + Myristic acid [extracellular space] -> 2 H+ [cytosol] + AMP [cytosol] + PPi [cytosol] + Myristoyl-CoA [cytosol]. fatty-acid-CoA ligase (tetradecanoate transport via vectoral Co-A coupling) (EC 6.2.1.3), encoded by NZ_CP016211_1_3178765_3177107 or NZ_CP016211_1_8035428_8036978.
- ATP [cytosol] + CoA [cytosol] + H+ [extracellular space] + tetradecenoate [extracellular space] -> H+ [cytosol] + AMP [cytosol] + PPi [cytosol] + Tetradecenoyl-CoA [cytosol]. fatty-acid-CoA ligase (tetradecenoate transport via vectoral Co-A coupling) (EC 6.2.1.3), encoded by NZ_CP016211_1_3178765_3177107 or NZ_CP016211_1_8035428_8036978.
- ATP [cytosol] + CoA [cytosol] + H+ [extracellular space] + Palmitate [extracellular space] -> 2 H+ [cytosol] + AMP [cytosol] + PPi [cytosol] + Palmitoyl-CoA [cytosol]. fatty-acid-CoA ligase (hexadecanoate transport via vectoral Co-A coupling) (EC 6.2.1.3), encoded by NZ_CP016211_1_3178765_3177107 or NZ_CP016211_1_8035428_8036978.
- ATP [cytosol] + CoA [cytosol] + H+ [extracellular space] + hexadecenoate [extracellular space] -> H+ [cytosol] + AMP [cytosol] + PPi [cytosol] + Hexadecenoyl-CoA [cytosol]. fatty-acid-CoA ligase (hexadecenoate transport via vectoral Co-A coupling) (EC 6.2.1.3), encoded by NZ_CP016211_1_3178765_3177107 or NZ_CP016211_1_8035428_8036978.
- ATP [cytosol] + CoA [cytosol] + H+ [extracellular space] + ocdca [extracellular space] -> 2 H+ [cytosol] + AMP [cytosol] + PPi [cytosol] + strcoa [cytosol]. fatty-acid-CoA ligase (octadecanoate transport via vectoral Co-A coupling) (EC 6.2.1.3), encoded by NZ_CP016211_1_3178765_3177107 or NZ_CP016211_1_8035428_8036978.
- ATP [cytosol] + CoA [cytosol] + H+ [extracellular space] + octadecenoate [extracellular space] -> H+ [cytosol] + AMP [cytosol] + PPi [cytosol] + Octadecenoyl-CoA [cytosol]. fatty-acid-CoA ligase (octadecenoate transport via vectoral Co-A coupling) (EC 6.2.1.3), encoded by NZ_CP016211_1_3178765_3177107 or NZ_CP016211_1_8035428_8036978.
- ATP [cytosol] + CoA [cytosol] + H+ [extracellular space] + Hexanoate [extracellular space] -> 2 H+ [cytosol] + AMP [cytosol] + PPi [cytosol] + Hexanoyl-CoA [cytosol]. fatty-acid-CoA ligase (hexanoate transport via vectoral Co-A coupling) (EC 6.2.1.3), encoded by NZ_CP016211_1_3178765_3177107 or NZ_CP016211_1_8035428_8036978.
- ATP [cytosol] + CoA [cytosol] + H+ [extracellular space] + octanoate [extracellular space] -> 2 H+ [cytosol] + AMP [cytosol] + PPi [cytosol] + Octanoyl-CoA [cytosol]. fatty-acid-CoA ligase (octanoate transport via vectoral Co-A coupling) (EC 6.2.1.3), encoded by NZ_CP016211_1_3178765_3177107 or NZ_CP016211_1_8035428_8036978.
- ATP + CoA + octanoate -> H+ + AMP + PPi + Octanoyl-CoA in the cytosol. octanoyl-CoA ligase (EC 6.2.1.3), encoded by NZ_CP016211_1_3178765_3177107 or NZ_CP016211_1_8035428_8036978.
- ATP + CoA + octadecynoate -> AMP + PPi + Octadecynoyl-CoA in the cytosol. fatty-acid--CoA ligase (octadecynoate) (EC 6.2.1.3), encoded by NZ_CP016211_1_3178765_3177107 or NZ_CP016211_1_8035428_8036978.
- ATP + CoA + ocdca -> H+ + AMP + PPi + strcoa in the cytosol. acyl-coenzyme A ligase (EC 6.2.1.3), encoded by NZ_CP016211_1_3178765_3177107 or NZ_CP016211_1_8035428_8036978.
- ATP + CoA + ddca -> H+ + AMP + PPi + Lauroyl-CoA in the cytosol. acyl-coenzyme A ligase (EC 6.2.1.3), encoded by NZ_CP016211_1_3178765_3177107 or NZ_CP016211_1_8035428_8036978.
- ATP + CoA + Decanoate -> H+ + AMP + PPi + Decanoyl-CoA in the cytosol. fatty-acid--CoA ligase (decanoate), peroxisomal (EC 6.2.1.3), encoded by NZ_CP016211_1_3178765_3177107 or NZ_CP016211_1_8035428_8036978.
- ATP + CoA + Fatty acid (Iso-C16:1) <-> H+ + AMP + PPi + Iso-C16:1 CoA in the cytosol. fatty-acid--CoA ligase (Iso-C16:1) (EC 6.2.1.3), encoded by NZ_CP016211_1_3178765_3177107 or NZ_CP016211_1_8035428_8036978.
- ATP + CoA + Fatty acid (Anteiso-C17:1) <-> H+ + AMP + PPi + Anteiso-C17:1 CoA in the cytosol. fatty-acid--CoA ligase (anteiso-C17:1) (EC 6.2.1.3), encoded by NZ_CP016211_1_3178765_3177107 or NZ_CP016211_1_8035428_8036978.
- ATP + CoA + Fatty acid (Iso-C17:1) <-> H+ + AMP + PPi + Iso-C17:1 CoA in the cytosol. fatty-acid--CoA ligase (Iso-C17:1) (EC 6.2.1.3), encoded by NZ_CP016211_1_3178765_3177107 or NZ_CP016211_1_8035428_8036978.
- ATP + CoA + fa1 -> AMP + PPi + Iso-C14:0 CoA in the cytosol. fatty-acid--CoA ligase (Iso-C14:0) (EC 6.2.1.3), encoded by NZ_CP016211_1_3178765_3177107 or NZ_CP016211_1_8035428_8036978.
- ATP + CoA + fa4 -> AMP + PPi + Anteiso-C15:0 CoA in the cytosol. fatty-acid--CoA ligase (anteiso-C15:0) (EC 6.2.1.3), encoded by NZ_CP016211_1_3178765_3177107 or NZ_CP016211_1_8035428_8036978.
- ATP + CoA + fa3 -> AMP + PPi + Iso-C15:0 CoA in the cytosol. fatty-acid--CoA ligase (Iso-C15:0) (EC 6.2.1.3), encoded by NZ_CP016211_1_3178765_3177107 or NZ_CP016211_1_8035428_8036978.
- ATP + CoA + fa6 -> AMP + PPi + Iso-C16:0 CoA in the cytosol. fatty-acid--CoA ligase (Iso-C16:0) (EC 6.2.1.3), encoded by NZ_CP016211_1_3178765_3177107 or NZ_CP016211_1_8035428_8036978.
- ATP + CoA + fa11 -> AMP + PPi + Iso-C17:0 CoA in the cytosol. fatty-acid--CoA ligase (Iso-C17:0) (EC 6.2.1.3), encoded by NZ_CP016211_1_3178765_3177107 or NZ_CP016211_1_8035428_8036978.
- ATP + CoA + Oleate -> H+ + AMP + PPi + cis-octadec-9-enoyl-coa in the cytosol. acyl coa transferase (c18:1(c9)) (EC 6.2.1.3), encoded by NZ_CP016211_1_3178765_3177107 or NZ_CP016211_1_8035428_8036978.